Amino acid metabolism > aspartate group amino acid biosynthesis > aspartate-derived amino acids > homoserine kinase
Solanum lycopersicum, MapMan bin assignment (MapMan store resource 539)

Identifier: 4.2.2.5
Parent bin: Amino acid metabolism > aspartate group amino acid biosynthesis > aspartate-derived amino acids

Genes assigned to this bin (1):
- Solyc04g008760
